One subsystem of AGORA2 Paenibacillus antibioticophila GD11, a genome-scale metabolic model of Paenibacillus antibioticophila GD11, version 2.01: 12 reactions and 15 genes.
Reactions are grouped by the subsystem they have in other AGORA2 strains.

- L-aspartate + ATP => 4-Phospho-L-aspartate + ADP in the cytoplasm. aspartate kinase, irreversible, encoded by TX85_RS07160 or TX85_RS10800.
- L-Aspartate 4-semialdehyde + NADP+ + phosphate <=> 4-Phospho-L-aspartate + H+ + NADPH in the cytoplasm. aspartate-semialdehyde dehydrogenase (EC 1.2.1.11), encoded by TX85_RS07890. MetaNetX MNXR832.
- Choline sulfate + H2O => Choline + H+ + sulfate in the cytoplasm. Choline sulfate sulfohydrolase (EC 3.1.6.6), encoded by TX85_RS04680. MetaNetX MNXR1156.
- L-serine + 5,6,7,8-Tetrahydrofolate <=> Glycine + H2O + 5,10-Methylenetetrahydrofolate in the cytoplasm. Glycine Hydroxymethyltransferase, Reversible (EC 2.1.2.1), encoded by TX85_RS17930. Rhea 15484; KEGG R00945; MetaNetX MNXR100142.
- L-homoserine + NAD+ <=> L-Aspartate 4-semialdehyde + H+ + NADH in the cytoplasm. homoserine dehydrogenase (NADH) (EC 1.1.1.3), encoded by TX85_RS20405. MetaNetX MNXR3044.
- L-homoserine + NADP+ <=> L-Aspartate 4-semialdehyde + H+ + NADPH in the cytoplasm. homoserine dehydrogenase (NADPH) (EC 1.1.1.3), encoded by TX85_RS20405. MetaNetX MNXR3045.
- ATP + L-homoserine => ADP + H+ + O-phosphonato-L-homoserine(2-) in the cytoplasm. homoserine kinase (EC 2.7.1.39), encoded by TX85_RS20400 or TX85_RS05705 or TX85_RS15370. Rhea 13988; KEGG R01771; MetaNetX MNXR100737.
- H2O + O-phosphonato-L-homoserine(2-) => phosphate + L-threonine in the cytoplasm. Threonine Synthase (EC 4.2.3.1), encoded by TX85_RS18800. KEGG R01466; MetaNetX MNXR104846.
- L-threonine => Acetaldehyde + Glycine in the cytoplasm. Threonine aldolase, encoded by TX85_RS15860.
- L-threonine => 2-Oxobutanoate + Ammonium in the cytoplasm. L-Threonine Deaminase (EC 4.3.1.19), encoded by TX85_RS00435. KEGG R00996; MetaNetX MNXR104714.
- 3-Phospho-D-glycerate + NAD+ <=> 3-phosphonatooxypyruvate(3-) + H+ + NADH in the cytoplasm. 3-Phospho-D-glycerateNAD+ 2-oxidoreductase (EC 1.1.1.95), encoded by TX85_RS10360 or TX85_RS02350. MetaNetX MNXR4184.
- 3-phosphonatooxypyruvate(3-) + L-glutamate => 2-Oxoglutarate + O-Phospho-L-serine in the cytoplasm. Phosphoserine Transaminase (EC 2.6.1.52), encoded by TX85_RS03025. Rhea 14332; KEGG R04173; MetaNetX MNXR103225.

Subsystem: Glycine, serine, alanine, and threonine metabolism